Organism: Candidatus Filomicrobium marinum. Proteins placed by automatic annotation (unreviewed entries).

Member: anhydro-N-acetylmuramic acid kinase (EC 2.7.1.170). Genes: anmK (YBN1229_v1_0303, A0A0D6J9Z3)
  1,6-anhydro-N-acetyl-beta-muramate + ATP + H2O = N-acetyl-D-muramate 6-phosphate + ADP + H(+) [RHEA:24952]

Pathway: 1,6-anhydro-N-acetylmuramate degradation (amino-sugar metabolism) in Candidatus Filomicrobium marinum.
